Lysine biosynthesis in Croceicoccus marinus E4A9

Genome GCF_001661675.2 (Alphaproteobacteria); 11 of 12 orthologous groups present.

- MetL1, Aspartate kinase (COG0527; EC 2.7.2.4): A9D14_RS00030 (WP_185885471.1, 417 aa)
- Asd, Aspartate-semialdehyde dehydrogenase (COG0136; EC 1.2.1.11): A9D14_RS10220 (WP_066845987.1, 341 aa)
- DapA, 4-hydroxy-tetrahydrodipicolinate synthase (COG0329; EC 4.3.3.7): A9D14_RS04945 (WP_066843494.1, 296 aa)
- DapB, 4-hydroxy-tetrahydrodipicolinate reductase (COG0289; EC 1.17.1.8): A9D14_RS12365 (WP_066846939.1, 242 aa)
- DapD, Tetrahydrodipicolinate N-succinyltransferase (COG2171; EC 2.3.1.117): A9D14_RS09215 (WP_066845585.1, 280 aa)
- AbgB, N-acetyldiaminopimelate deacetylase (COG1473; EC 3.5.1.47): A9D14_RS03920 (WP_066843101.1, 445 aa), A9D14_RS12870 (WP_066847142.1, 415 aa)
- DapF, Diaminopimelate epimerase (COG0253; EC 5.1.1.7): A9D14_RS07985 (WP_066845018.1, 274 aa)
- LysA, Diaminopimelate decarboxylase (COG0019; EC 4.1.1.20): A9D14_RS02250 (WP_066842590.1, 389 aa), A9D14_RS02265 (WP_066842598.1, 402 aa), A9D14_RS05145 (WP_066843574.1, 407 aa), A9D14_RS09060 (WP_066845505.1, 418 aa)
- ARO8, 2-aminoadipate aminotransferase (COG1167; EC 2.6.1.39): A9D14_RS16680 (WP_185886064.1, 453 aa)
- LysX, LysW-2-aminoadipate ligase (COG0189; EC 6.3.2.43): A9D14_RS02470 (WP_066842665.1, 298 aa), A9D14_RS07745 (WP_232468897.1, 313 aa), A9D14_RS15360 (WP_066849877.1, 316 aa)
- Saccharopine reductase, EC 1.5.1.10 (COG1748): A9D14_RS02230 (WP_066842586.1, 403 aa)
Not found in this genome: Lys2b (COG3320)
